Pantothenate and CoA biosynthesis in Megasphaera hutchinsoni
Subsystem of 1588748.4 (emmamglass/ProbioticsAndWomensHealth), a genome-scale metabolic model of Megasphaera hutchinsoni. It holds 14 reactions and 13 genes.
The model file names no subsystems; reactions are grouped by the subsystem or pathway that their identifiers have in BiGG, VMH, KEGG or MetaCyc, so a group may be only a fragment of its pathway.
Gene identifiers with a prefix, such as meg:DKB62_04040, appear to be sequence matches in KEGG and can belong to other species.

- NADP + Pantoate <-> 2-Dehydropantoate + NADPH + H+ in the cytosol. (R)-Pantoate:NADP+ 2-oxidoreductase (EC 1.1.1.169), encoded by meg:DKB62_04040.
- H2O + 3-Methyl-2-oxobutanoate + 5-10-Methylenetetrahydrofolate <-> Tetrahydrofolate + 2-Dehydropantoate in the cytosol. 3-CH3-2-OXOBUTANOATE-OH-CH3-XFER-RXN (EC 2.1.2.11), encoded by med:MELS_2168.
- 2 Pyruvate + H+ -> CO2 + ALCTT in the cytosol. Acetolactate Synthase (EC 2.2.1.6), encoded by meg:DKB62_02235 or meg:DKB62_05445 or meg:DKB62_05440.
- ALCTT + NADPH + H+ <-> 2,3-Dihydroxy-isovalerate + NADP in the cytosol. 2,3-Dihydroxy-3-Methylbutanoate:Nadp+ Oxidoreductase (Isomerizing) (EC 1.1.1.86), encoded by afn:Acfer_0158.
- 2,3-Dihydroxy-isovalerate -> H2O + 3-Methyl-2-oxobutanoate in the cytosol. 2,3-Dihydroxy-3-methylbutanoate hydro-lyase (EC 4.2.1.9), encoded by meg:DKB62_05435.
- Pantetheine + ATP <-> Phosphopantetheine + ADP + H+ in the cytosol. ATP:pantothenate 4'-phosphotransferase (EC 2.7.1.33, 2.7.1.34), encoded by med:MELS_0136.
- ATP + Phosphopantetheine -> Dephospho-CoA + PPi in the cytosol. Pantetheine-Phosphate Adenylyltransferase (EC 2.7.7.3), encoded by meg:DKB62_08900.
- H2O + Dephospho-CoA <-> AMP + 2 H+ + Phosphopantetheine in the cytosol. Dephospho-CoA nucleotidohydrolase (EC 3.6.1.9), encoded by rir:BN877_I1508.
- ATP + Dephospho-CoA -> ADP + CoA + H+ in the cytosol. Dephospho-Coa Kinase (EC 2.7.1.24), encoded by mhw:ACT01_05470.
- ATP + PAN <-> ADP + H+ + 4-phosphopantothenate in the cytosol. ATP:pantothenate 4'-phosphotransferase (EC 2.7.1.33), encoded by med:MELS_0136.
- 4-phosphopantothenate + CTP + L-Cysteine -> PPi + CMP + 2 H+ + (R)-4'-Phosphopantothenoyl-L-cysteine in the cytosol. (R)-4'-Phosphopantothenate:L-Cysteine Ligase (EC 6.3.2.5), encoded by mhw:ACT01_07100.
- (R)-4'-Phosphopantothenoyl-L-cysteine + H+ -> Phosphopantetheine + CO2 in the cytosol. N-[(R)-4'-Phosphopantothenoyl]-L-cysteine carboxy-lyase (EC 4.1.1.36), encoded by mhw:ACT01_07100.
- N-Pantothenoylcysteine + ATP <-> ADP + H+ + (R)-4'-Phosphopantothenoyl-L-cysteine in the cytosol. ATP:pantothenate 4'-phosphotransferase (EC 2.7.1.33), encoded by med:MELS_0136.
- apo-ACP + CoA <-> Adenosine 3-5-bisphosphate + ACP in the cytosol. CoA:apo-[acyl-carrier-protein] pantetheinephosphotransferase (EC 2.7.8.-, 2.7.8.7), encoded by meg:DKB62_12210.